Pathway: MicroRNAs in cancer - Balaenoptera musculus (blue whale)
KEGG pathway bmus05206
Organism: Balaenoptera musculus (blue whale) (Eukaryotes > Animals > Mammals > Artiodactyla)
Projected from a reference pathway through KEGG orthologs, so not all of it need apply to this organism.
Class: Human Diseases > Cancer: overview

MicroRNA (miRNA) is a cluster of small non-encoding RNA molecules of 21 - 23 nucleotides in length, which controls gene expression post-transcriptionally either via the degradation of target mRNAs or the inhibition of protein translation. Using high-throughput profiling, dysregulation of miRNAs has been widely observed in different stages of cancer. The upregulation (overexpression) of specific miRNAs could lead to the repression of tumor suppressor gene expression, and conversely the downregulation of specific miRNAs could result in an increase of oncogene expression; both these situations induce subsequent malignant effects on cell proliferation, differentiation, and apoptosis that lead to tumor growth and progress. The miRNA signatures of cancer observed in various studies differ significantly. These inconsistencies occur due to the differences in the study populations and methodologies used. This pathway map shows the summarized results from various studies in 9 cancers, each of which is presented in a review article.

[Genes]
- WNT3 (118886840): proto-oncogene Wnt-3 [K00312]
- WNT3A (118892954): protein Wnt-3a [K00312]
- HMOX1 (118901988): heme oxygenase 1 isoform X1 [K00510; EC 1.14.14.18]
- DNMT1 (118892007): DNA (cytosine-5)-methyltransferase 1 isoform X1 [K00558; EC 2.1.1.37]
- PIK3CD (118892181): phosphatidylinositol 4,5-bisphosphate 3-kinase catalytic subunit delta isoform isoform X1 [K00922; EC 2.7.1.153]
- PIK3CA (118894592): LOW QUALITY PROTEIN: phosphatidylinositol 4,5-bisphosphate 3-kinase catalytic subunit alpha isoform [K00922; EC 2.7.1.153]
- PIK3CB (118894671): phosphatidylinositol 4,5-bisphosphate 3-kinase catalytic subunit beta isoform isoform X1 [K00922; EC 2.7.1.153]
- PTEN (118882296): phosphatidylinositol 3,4,5-trisphosphate 3-phosphatase and dual-specificity protein phosphatase PTEN isoform X1 [K01110; EC 3.1.3.16, 3.1.3.48, 3.1.3.67]
- PLCG1 (118881019): 1-phosphatidylinositol 4,5-bisphosphate phosphodiesterase gamma-1 isoform X1 [K01116; EC 3.1.4.11]
- PLAU (118882639): LOW QUALITY PROTEIN: urokinase-type plasminogen activator [K01348; EC 3.4.21.73]
- MMP9 (118881213): matrix metalloproteinase-9 [K01403; EC 3.4.24.35]
- GLS (118898356): glutaminase kidney isoform, mitochondrial isoform X1 [K01425; EC 3.5.1.2]
- GLS2 (118901672): glutaminase liver isoform, mitochondrial isoform X1 [K01425; EC 3.5.1.2]
- APC (118891954): adenomatous polyposis coli protein isoform X1 [K02085]
- APC2 (118892175): adenomatous polyposis coli protein 2 isoform X1 [K02085]
- CDK6 (118900613): cyclin-dependent kinase 6 isoform X1 [K02091; EC 2.7.11.22]
- BCL2 (118880049): apoptosis regulator Bcl-2 isoform X1 [K02161]
- CASP3 (118887867): caspase-3 [K02187; EC 3.4.22.56]
- 118889206: caspase-3-like isoform X1 [K02187; EC 3.4.22.56]
- FZD3 (118897387): frizzled-3 isoform X1 [K02329]
- MCL1 (118885564): myeloid leukemia cell differntiation protein MCL-1 [K02539]
- NFKB1 (118895446): LOW QUALITY PROTEIN: nuclear factor NF-kappa-B p105 subunit [K02580]
- NOTCH1 (118896693): Notch 1 [K02599]
- PIK3R1 (118891709): phosphatidylinositol 3-kinase regulatory subunit alpha isoform X1 [K02649]
- PIK3R2 (118892996): phosphatidylinositol 3-kinase regulatory subunit beta isoform X1 [K02649]
- 118901944: phosphatidylinositol 3-kinase regulatory subunit gamma [K02649]
- PRKCA (118886504): protein kinase C alpha type isoform X1 [K02677; EC 2.7.11.13]
- 118892044: GTPase HRas-like [K02833]
- HRAS (118899209): GTPase HRas isoform X1 [K02833]
- SOS2 (118889611): son of sevenless homolog 2 isoform X1 [K03099]
- SOS1 (118906231): son of sevenless homolog 1 isoform X1 [K03099]
- PDGFA (118881469): platelet-derived growth factor subunit A [K04359]
- EGFR (118900495): epidermal growth factor receptor isoform X1 [K04361; EC 2.7.10.1]
- PDGFRA (118895166): platelet-derived growth factor receptor alpha [K04363; EC 2.7.10.1]
- GRB2 (118886410): growth factor receptor-bound protein 2 [K04364]
- RAF1 (118904127): RAF proto-oncogene serine/threonine-protein kinase isoform X1 [K04366; EC 2.7.11.1]
- MAP2K1 (118891063): dual specificity mitogen-activated protein kinase kinase 1 [K04368; EC 2.7.12.2]
- MAP2K2 (118892655): dual specificity mitogen-activated protein kinase kinase 2 isoform X1 [K04369; EC 2.7.12.2]
- MAPK3 (118880663): mitogen-activated protein kinase 3 isoform X1 [K04371; EC 2.7.11.24]
- MAPK1 (118906690): mitogen-activated protein kinase 1 [K04371; EC 2.7.11.24]
- MYC (118883580): myc proto-oncogene protein isoform X1 [K04377]
- STMN1 (118890298): stathmin 1 [K04381]
- 118895726: stathmin 1 [K04381]
- CRK (118886751): adapter molecule crk isoform X1 [K04438]
- CRKL (118906942): crk-like protein [K04438]
- RPS6KA5 (118890584): LOW QUALITY PROTEIN: ribosomal protein S6 kinase alpha-5 [K04445; EC 2.7.11.1]
- TP53 (118886638): cellular tumor antigen p53 [K04451]
- MAPK7 (118886442): mitogen-activated protein kinase 7 isoform X1 [K04464; EC 2.7.11.24]
- CREBBP (118880655): LOW QUALITY PROTEIN: CREB-binding protein [K04498; EC 2.3.1.48]
- EP300 (118901698): histone acetyltransferase p300 isoform X1 [K04498; EC 2.3.1.48]
- CCND1 (118898958): G1/S-specific cyclin-D1 [K04503]
- RHOA (118903118): transforming protein RhoA [K04513]
- ROCK1 (118879889): rho-associated protein kinase 1 [K04514; EC 2.7.11.39]
- BMPR2 (118897810): bone morphogenetic protein receptor type-2 isoform X1 [K04671; EC 2.7.11.30]
- STAT3 (118887532): signal transducer and activator of transcription 3 isoform X1 [K04692]
- SOCS1 (118881276): suppressor of cytokine signaling 1 [K04694]
- PIM1 (118904151): serine/threonine-protein kinase pim-1 [K04702; EC 2.7.11.1]
- ATM (118899407): serine-protein kinase ATM isoform X1 [K04728; EC 2.7.11.1]
- ERBB2 (118886253): receptor tyrosine-protein kinase erbB-2 isoform X1 [K05083; EC 2.7.10.1]
- ERBB3 (118901625): receptor tyrosine-protein kinase erbB-3 isoform X1 [K05084; EC 2.7.10.1]
- PDGFRB (118892250): platelet-derived growth factor receptor beta isoform X1 [K05089; EC 2.7.10.1]
- FGFR3 (118895440): fibroblast growth factor receptor 3 isoform X1 [K05094; EC 2.7.10.1]
- MET (118900502): hepatocyte growth factor receptor isoform X1 [K05099; EC 2.7.10.1]
- VEGFA (118903198): vascular endothelial growth factor A [K05448]
- EFNA2 (118892867): ephrin-A [K05462]
- EFNA5 (118893290): ephrin-A [K05462]
- EFNA4 (118901123): ephrin-A [K05462]
- EFNA1 (118904341): ephrin-A [K05462]
- ABCB1 (118900857): ATP-dependent translocase ABCB1 isoform X1 [K05658; EC 7.6.2.2]
- ABCC1 (118881051): multidrug resistance-associated protein 1 isoform X1 [K05665; EC 7.6.2.3]
- PAK4 (118885734): LOW QUALITY PROTEIN: serine/threonine-protein kinase PAK 4 [K05734; EC 2.7.11.1]
- RDX (118899116): radixin isoform X1 [K05762]
- PLCG2 (118885802): LOW QUALITY PROTEIN: 1-phosphatidylinositol 4,5-bisphosphate phosphodiesterase gamma-2 [K05859; EC 3.1.4.11]
- CDC25B (118881771): M-phase inducer phosphatase 2 [K05866; EC 3.1.3.48]
- CDC25C (118892864): M-phase inducer phosphatase 3 [K05867; EC 3.1.3.48]
- HDAC1 (118882367): histone deacetylase 1 isoform X1 [K06067; EC 3.5.1.98]
- HDAC2 (118905354): histone deacetylase 2 isoform X1 [K06067; EC 3.5.1.98]
- TNN (118882301): tenascin [K06252]
- TNC (118896785): tenascin [K06252]
- TNR (118902171): tenascin [K06252]
- TNXB (118903581): tenascin [K06252]
- CD44 (118898802): CD44 antigen isoform X1 [K06256]
- SHC1 (118893636): SHC-transforming protein 1 isoform X1 [K06279]
- ITGA5 (118902074): LOW QUALITY PROTEIN: integrin alpha-5 [K06484]
- ITGB3 (118886865): integrin beta-3 [K06493]
- ABL1 (118897511): tyrosine-protein kinase ABL1 isoform X1 [K06619; EC 2.7.10.2]
- E2F3 (118904073): transcription factor E2F3 isoform X1 [K06620]
- 118896648: cyclin-dependent kinase inhibitor 2A [K06621]
- CDKN1B (118902318): cyclin-dependent kinase inhibitor 1B [K06624]
- CDKN1A (118903446): cyclin-dependent kinase inhibitor 1 [K06625]
- CCNE2 (118883460): G1/S-specific cyclin-E2 isoform X1 [K06626]
- CCNE1 (118884513): G1/S-specific cyclin-E1 [K06626]
- MDM2 (118901737): E3 ubiquitin-protein ligase Mdm2 isoform X1 [K06643; EC 2.3.2.27]
- CDC25A (118904114): M-phase inducer phosphatase 1 isoform X1 [K06645; EC 3.1.3.48]
- IRS2 (118883967): insulin receptor substrate 2 [K07187]
- MTOR (118889583): LOW QUALITY PROTEIN: serine/threonine-protein kinase mTOR [K07203; EC 2.7.11.1]
- RPTOR (118886692): regulatory-associated protein of mTOR isoform X1 [K07204]
- IKBKB (118887797): inhibitor of nuclear factor kappa-B kinase subunit beta isoform X1 [K07209; EC 2.7.11.10]
- 118906405: cytochrome P450 1B1 [K07410; EC 1.14.14.1]
- 118881970: 1,25-dihydroxyvitamin D(3) 24-hydroxylase, mitochondrial [K07436; EC 1.14.15.16]
- VIM (118890222): vimentin [K07606]
- KRAS (118901791): GTPase KRas isoform X1 [K07827]
- NRAS (118893681): GTPase NRas [K07828]
- MMP16 (118883245): matrix metalloproteinase-16 (membrane-inserted) [K07996; EC 3.4.24.-]
- EZR (118905374): ezrin [K08007]
- DDIT4 (118882744): DNA-damage-inducible transcript 4 [K08270]
- ST14 (118899142): suppressor of tumorigenicity 14 protein isoform X1 [K08670; EC 3.4.21.109]
- HMGA2 (118902230): high mobility group AT-hook protein 2 [K09283]
- HOXD10 (118898436): homrobox protein Hox-D10 [K09295]
- ZEB1 (118889653): zinc finger homeobox protein 1 [K09299]
- E2F2 (118886299): transcription factor E2F2 isoform X1 [K09389]
- RASSF1 (118903911): Ras association domain-containing protein 1 [K09850]
- MDM4 (118894855): protein Mdm4 isoform X1 [K10127]
- SERPINB5 (118880136): serpin B5 [K10139]
- 118887400: cyclin G1 [K10145]
- CCNG1 (118892925): cyclin G1 [K10145]
- TP63 (118894681): tumor protein p63 [K10149]
- CCND2 (118901914): G1/S-specific cyclin-D2 [K10151]
- TPM1 (118890595): tropomyosin alpha-1 chain isoform X1 [K10373]
- UBE2I (118881143): SUMO-conjugating enzyme UBC9 [K10577]
- BRCA1 (118887242): LOW QUALITY PROTEIN: breast cancer type 1 susceptibility protein [K10605; EC 2.3.2.27]
- HDAC5 (118886684): histone deacetylase 5 isoform X1 [K11406; EC 3.5.1.98]
- HDAC4 (118897872): histone deacetylase 4 isoform X1 [K11406; EC 3.5.1.98]
- SIRT1 (118882663): NAD-dependent protein deacetylase sirtuin-1 isoform X1 [K11411; EC 2.3.1.286]
- EZH2 (118900748): histone-lysine N-methyltransferase EZH2 isoform X1 [K11430; EC 2.1.1.356]
- BMI1 (118890446): polycomb complex protein BMI-1 [K11459]
- DICER1 (118889585): endoribonuclease Dicer [K11592; EC 3.1.26.-]
- PTGS2 (118884708): LOW QUALITY PROTEIN: prostaglandin G/H synthase 2 [K11987; EC 1.14.99.1]
- TRIM71 (118904476): E3 ubiquitin-protein ligase TRIM71 [K12035; EC 2.3.2.27]
- MARCKS (118905269): myristoylated alanine-rich C-kinase substrate [K12561]
- 118894605: LOW QUALITY PROTEIN: heterogeneous nuclear ribonucleoprotein K-like [K12886]
- TGFB2 (118906756): transforming growth factor beta-2 [K13376]
- SLC7A1 (118884223): solute carrier family 7 (cationic amino acid transporter), member 1 [K13863]
- BAK1 (118904117): bcl-2 homologous antagonist/killer [K14021]
- SLC45A3 (118884771): solute carrier family 45, member 3 [K15379]
- IRS1 (118897871): insulin receptor substrate 1 [K16172]
- BCL2L11 (118905808): bcl-2-like protein 11 isoform X1 [K16341]
- THBS1 (118889690): thrombospondin 1 [K16857]
- PDCD4 (118883122): programmed cell death protein 4 [K16865]
- TIMP3 (118901548): metalloproteinase inhibitor 3 [K16866]
- SPRY2 (118884365): protein sprouty homolog 2 [K17383]
- PDGFB (118902570): platelet-derived growth factor subunit B [K17386]
- KIF23 (118889116): kinesin family member 23 [K17387]
- CDCA5 (118898698): sororin [K17390]
- IGF2BP1 (118886901): insulin-like growth factor 2 mRNA-binding protein 1 [K17391]
- DNMT3A (118905924): DNA (cytosine-5)-methyltransferase 3A isoform X1 [K17398; EC 2.1.1.37]
- ZFPM2 (118883612): zinc finger protein ZFPM2 [K17442]
- SHC4 (118890587): SHC-transforming protein 4 isoform X1 [K17449]
- E2F1 (118881917): transcription factor E2F1 isoform X1 [K17454]
- BMF (118891246): Bcl-2-modifying factor [K17460]
- RECK (118897221): reversion-inducing-cysteine-rich protein with kazal motifs [K17461]
- PRKCE (118905913): protein kinase C epsilon type isoform X1 [K18050; EC 2.7.11.13]
- PRKCB (118881786): protein kinase C beta type isoform X1 [K19662; EC 2.7.11.13]
- PRKCG (118884764): protein kinase C gamma type [K19663; EC 2.7.11.13]
- NOTCH2 (118892166): Notch 2 [K20994]
- NOTCH3 (118891888): Notch 3 [K20995]
- NOTCH4 (118903537): Notch 4 [K20996]
- FSCN1 (118881301): fascin 1 [K23551]
- ZEB2 (118897909): zinc finger homeobox protein 2 [K23560]
- SOX4 (118903769): transcription factor SOX4 (SOX group C) [K23581]
- FOXP1 (118903333): forkhead box protein P1 [K23582]
